Organism: Gelidibacter sediminis. Proteins placed by automatic annotation (unreviewed entries).

Sub-pathway: 1,4-dihydroxy-2-naphthoate from chorismate
Step 2 of 7: 2-succinyl-5-enolpyruvyl-6-hydroxy-3-cyclohexene-1-carboxylic-acid synthase (EC 2.2.1.9). Genes: menD (BXY82_1926, A0A4R7PZZ0)
  isochorismate + 2-oxoglutarate + H(+) = 5-enolpyruvoyl-6-hydroxy-2-succinyl-cyclohex-3-ene-1-carboxylate + CO2 [RHEA:25593]
Step 6 of 7: 1,4-dihydroxy-2-naphthoyl-CoA synthase (EC 4.1.3.36). Genes: menB (BXY82_1929, A0A4R7PZL1)
  2-succinylbenzoyl-CoA + H(+) = 1,4-dihydroxy-2-naphthoyl-CoA + H2O [RHEA:26562]

Pathway: 1,4-dihydroxy-2-naphthoate biosynthesis (quinol/quinone metabolism) in Gelidibacter sediminis.
